Glycerophospholipid metabolism in Streptomyces cahuitamycinicus

Class: Membrane lipid metabolism. Proteins placed by automatic annotation (unreviewed entries).

Member: glycerol-3-phosphate dehydrogenase [NAD(P)(+)] (EC 1.1.1.94); glycerol-3-phosphate dehydrogenase (NAD(+)) (EC 1.1.1.8). Genes: gpsA (C1J00_22185, A0A2N8TM22)
  sn-glycerol 3-phosphate + NAD(+) = dihydroxyacetone phosphate + NADH + H(+) [RHEA:11092]
  sn-glycerol 3-phosphate + NADP(+) = dihydroxyacetone phosphate + NADPH + H(+) [RHEA:11096]
Member: glycerol-3-phosphate dehydrogenase [NAD(P)(+)] (EC 1.1.1.94). Genes: C1J00_44250 (A0A2N8TAH8)
  sn-glycerol 3-phosphate + NADP(+) = dihydroxyacetone phosphate + NADPH + H(+) [RHEA:11096]
